Pathway: Porphyrin metabolism - Clostridium saccharoperbutylacetonicum
KEGG pathway csr00860
Organism: Clostridium saccharoperbutylacetonicum (Prokaryotes > Bacteria > Clostridia > Clostridium)
Projected from a reference pathway through KEGG orthologs, so not all of it need apply to this organism.
Class: Metabolism > Metabolism of cofactors and vitamins

Porphyrins are a group of chemical compounds with the backbone ring structure consisting of four linked pyrrole units. Metal complexes of porphyrins, as well as those of corrinoids with the one-carbon shorter ring structure, play important biological roles. They include iron-containing heme, magnesium-containing chlorophyll, nickel-containing coenzyme F430 and cobalt-containing cobamide (such as vitamin B12 coenzyme) as shown in this map.

## Cobalamin biosynthesis, anaerobic, uroporphyrinogen III => sirohydrochlorin => cobyrinate a,c-diamide (module M00924, complete in this genome)
(1) Uroporphyrinogen III => Precorrin 2. 2 S-Adenosyl-L-methionine + Uroporphyrinogen III <=> 2 S-Adenosyl-L-homocysteine + Precorrin 2 (R03194, EC 2.1.1.107). Catalysed by uroporphyrinogen III methyltransferase / synthase: hemD (Cspa_c14920).
(2) Precorrin 2 => Sirohydrochlorin. Precorrin 2 + NAD+ <=> Sirohydrochlorin + NADH + H+ (R03947, EC 1.3.1.76). Catalysed by precorrin-2 dehydrogenase: sirC (Cspa_c14900).
(3) Sirohydrochlorin => Cobalt-sirohydrochlorin. Sirohydrochlorin + Cobalt ion <=> Cobalt-sirohydrochlorin + 2 H+ (R05807, EC 4.99.1.3). Catalysed by sirohydrochlorin cobaltochelatase: cbiK (Cspa_c36280).
(4) Cobalt-sirohydrochlorin => Cobalt-factor III. Cobalt-sirohydrochlorin + S-Adenosyl-L-methionine <=> Cobalt-factor III + S-Adenosyl-L-homocysteine (R05808, EC 2.1.1.151). Catalysed by precorrin-2/cobalt-factor-2 C20-methyltransferase: cbiL (Cspa_c36210).
(5) Cobalt-factor III => Cobalt-precorrin 4. S-Adenosyl-L-methionine + Cobalt-factor III + Reduced acceptor <=> S-Adenosyl-L-homocysteine + Cobalt-precorrin 4 + Acceptor (R11580, EC 2.1.1.272). Catalysed by precorrin-3B C17-methyltransferase / cobalt-factor III methyltransferase: cbiH (Cspa_c14460).
(6) Cobalt-precorrin 4 => Cobalt-precorrin 5A. Cobalt-precorrin 4 + S-Adenosyl-L-methionine <=> Cobalt-precorrin 5A + S-Adenosyl-L-homocysteine (R05810, EC 2.1.1.271). Catalysed by precorrin-4/cobalt-precorrin-4 C11-methyltransferase: cbiF (Cspa_c36200).
(7) Cobalt-precorrin 5A => Cobalt-precorrin 5B. Cobalt-precorrin 5A + H2O <=> Cobalt-precorrin 5B + Acetaldehyde (R07772, EC 3.7.1.12). Catalysed by cobalt-precorrin 5A hydrolase: cbiG (Cspa_c36190).
(8) Cobalt-precorrin 5B => Cobalt-precorrin 6. Cobalt-precorrin 5B + S-Adenosyl-L-methionine <=> Cobalt-precorrin 6 + S-Adenosyl-L-homocysteine (R07773, EC 2.1.1.195). Catalysed by cobalt-precorrin-5B (C1)-methyltransferase: cbiD (Cspa_c36240).
(9) Cobalt-precorrin 6 => Cobalt-dihydro-precorrin 6. Cobalt-precorrin 6 + NADH + H+ <=> Cobalt-dihydro-precorrin 6 + NAD+ (R05812, EC 1.3.1.106). Catalysed by precorrin-6A/cobalt-precorrin-6A reductase: cbiJ (Cspa_c14470).
(10) Cobalt-dihydro-precorrin 6 => Cobalt-precorrin 7. Cobalt-dihydro-precorrin 6 + S-Adenosyl-L-methionine <=> Cobalt-precorrin 7 + S-Adenosyl-L-homocysteine + CO2 (R07774, EC 2.1.1.196). Catalysed by cobalt-precorrin-6B (C15)-methyltransferase: cbiT (Cspa_c36220).
(11) Cobalt-precorrin 7 => Cobalt-precorrin 8. Cobalt-precorrin 7 + S-Adenosyl-L-methionine <=> Cobalt-precorrin 8 + S-Adenosyl-L-homocysteine (R07775, EC 2.1.1.289). Catalysed by cobalt-precorrin-7 (C5)-methyltransferase: cbiE (Cspa_c36230).
(12) Cobalt-precorrin 8 <=> Cobyrinate (R05814, EC 5.4.99.60). Catalysed by precorrin-8X/cobalt-precorrin-8 methylmutase: cbiC (Cspa_c36250).
(13) Cobyrinate => Cob(II)yrinate a,c diamide. Cobyrinate + 2 L-Glutamine + 2 ATP + 2 H2O <=> Cob(II)yrinate a,c diamide + 2 L-Glutamate + 2 ADP + 2 Orthophosphate (R05815, EC 6.3.5.11). Catalysed by cobyrinic acid a,c-diamide synthase: cobB1 (Cspa_c36260).

## Cobalamin biosynthesis, cobyrinate a,c-diamide => cobalamin (module M00122, complete in this genome)
(1) Cob(II)yrinate a,c diamide => Adenosyl cobyrinate a,c diamide. 2 ATP + 2 Cob(II)yrinate a,c diamide + [Reduced NADPH---hemoprotein reductase] <=> 2 Triphosphate + 2 Adenosyl cobyrinate a,c diamide + [Oxidized NADPH---hemoprotein reductase] (R12184, EC 2.5.1.17). Catalysed by cob(I)alamin adenosyltransferase: btuR (Cspa_c14630).
(2) Adenosyl cobyrinate a,c diamide => Adenosyl cobyrinate hexaamide. Adenosyl cobyrinate a,c diamide + 4 L-Glutamine + 4 ATP + 4 H2O <=> Adenosyl cobyrinate hexaamide + 4 L-Glutamate + 4 Orthophosphate + 4 ADP (R05225, EC 6.3.5.10). Catalysed by adenosylcobyric acid synthase: cobQ (Cspa_c14710).
(3) Adenosyl cobyrinate hexaamide => Adenosyl cobinamide. ATP + Adenosyl cobyrinate hexaamide + (R)-1-Aminopropan-2-ol <=> ADP + Orthophosphate + Adenosyl cobinamide (R07302, EC 6.3.1.10). Catalysed by adenosylcobinamide-phosphate synthase: cobD1 (Cspa_c14680).
(4) Adenosyl cobinamide => Adenosyl cobinamide phosphate. Adenosyl cobinamide + ATP <=> Adenosyl cobinamide phosphate + ADP (R05221, EC 2.7.1.156). Catalysed by adenosylcobinamide kinase / adenosylcobinamide-phosphate guanylyltransferase: cobU1 (Cspa_c14640), cobU2 (Cspa_c14660). Alternatively: Adenosyl cobinamide + GTP <=> Adenosyl cobinamide phosphate + GDP (R06558, EC 2.7.1.156). Catalysed by adenosylcobinamide kinase / adenosylcobinamide-phosphate guanylyltransferase: cobU1, cobU2.
- Alternative to steps 3-4: Adenosyl cobyrinate hexaamide => Adenosyl cobinamide phosphate. Adenosyl cobyrinate hexaamide + D-1-Aminopropan-2-ol O-phosphate + ATP <=> Adenosyl cobinamide phosphate + ADP + Orthophosphate (R06529, EC 6.3.1.10). Catalysed by adenosylcobinamide-phosphate synthase: cobD1.
(5) Adenosyl cobinamide phosphate => Adenosine-GDP-cobinamide. Adenosyl cobinamide phosphate + GTP <=> Adenosine-GDP-cobinamide + Diphosphate (R05222, EC 2.7.7.62). Catalysed by adenosylcobinamide kinase / adenosylcobinamide-phosphate guanylyltransferase: cobU1, cobU2.
(6) New starting compound: Dimethylbenzimidazole => N1-(5-Phospho-alpha-D-ribosyl)-5,6-dimethylbenzimidazole. Nicotinate D-ribonucleotide + Dimethylbenzimidazole <=> Nicotinate + N1-(5-Phospho-alpha-D-ribosyl)-5,6-dimethylbenzimidazole + H+ (R04148, EC 2.4.2.21). Catalysed by nicotinate-nucleotide--dimethylbenzimidazole phosphoribosyltransferase: cobT (Cspa_c14620).
(7) N1-(5-Phospho-alpha-D-ribosyl)-5,6-dimethylbenzimidazole => alpha-Ribazole. N1-(5-Phospho-alpha-D-ribosyl)-5,6-dimethylbenzimidazole + H2O <=> alpha-Ribazole + Orthophosphate (R04594, EC 3.1.3.73). Catalysed by alpha-ribazole phosphatase: Cspa_c06970, Cspa_c14670.
(8) Adenosine-GDP-cobinamide + alpha-Ribazole => Cobamide coenzyme. Cobamide coenzyme + GMP <=> Adenosine-GDP-cobinamide + alpha-Ribazole (R05223, EC 2.7.8.26). Catalysed by adenosylcobinamide-GDP ribazoletransferase: cobS (Cspa_c14650).

## Heme biosynthesis, archaea, siroheme => heme (module M00847, complete in this genome)
(1) Siroheme => 12,18-Didecarboxysiroheme. Siroheme <=> 12,18-Didecarboxysiroheme + 2 CO2 (R12000, EC 4.1.1.111). Catalysed by siroheme decarboxylase: Cspa_c47260, Cspa_c47270.
(2) 12,18-Didecarboxysiroheme <=> Fe-coproporphyrin III (R12001). Catalysed by Fe-coproporphyrin III synthase: Cspa_c47290.
(3) Fe-coproporphyrin III => Heme. Fe-coproporphyrin III + 2 S-Adenosyl-L-methionine <=> Heme + 2 CO2 + 2 5'-Deoxyadenosine + 2 L-Methionine (R12002, EC 1.3.98.6). Catalysed by AdoMet-dependent heme synthase: nirJ (Cspa_c47280).

## Siroheme biosynthesis, glutamyl-tRNA => siroheme (module M00846, partly present)
(1) L-Glutamyl-tRNA(Glu) => (S)-4-Amino-5-oxopentanoate. L-Glutamyl-tRNA(Glu) + NADPH + H+ <=> (S)-4-Amino-5-oxopentanoate + tRNA(Glu) + NADP+ (R04109, EC 1.2.1.70). Catalysed by glutamyl-tRNA reductase: hemA (Cspa_c14890).
(2) (S)-4-Amino-5-oxopentanoate => 5-Aminolevulinate. 5-Aminolevulinate <=> (S)-4-Amino-5-oxopentanoate (R02272, EC 5.4.3.8). Catalysed by glutamate-1-semialdehyde 2,1-aminomutase: hemL (Cspa_c14940).
(3) 5-Aminolevulinate => Porphobilinogen. 2 5-Aminolevulinate <=> Porphobilinogen + 2 H2O (R00036, EC 4.2.1.24). Catalysed by porphobilinogen synthase: hemB (Cspa_c14930).
(4) Porphobilinogen => Hydroxymethylbilane. 4 Porphobilinogen + H2O <=> Hydroxymethylbilane + 4 Ammonia (R00084, EC 2.5.1.61). Catalysed by hydroxymethylbilane synthase: hemC (Cspa_c14910).
(5) Hydroxymethylbilane => Uroporphyrinogen III. Hydroxymethylbilane <=> Uroporphyrinogen III + H2O (R03165, EC 4.2.1.75). Catalysed by uroporphyrinogen III methyltransferase / synthase: hemD.
(6) Uroporphyrinogen III => Precorrin 2. Reaction R03194 (hemD), as in step 1 of module M00924.
(7) Precorrin 2 => Sirohydrochlorin. Reaction R03947 (sirC), as in step 2 of module M00924.
(8) Sirohydrochlorin => Siroheme. Reaction R02864. No gene is listed for this step.

## Cobalamin biosynthesis, aerobic, uroporphyrinogen III => precorrin 2 => cobyrinate a,c-diamide (module M00925, partly present)
(1) Uroporphyrinogen III => Precorrin 2. Reaction R03194 (hemD), as in step 1 of module M00924.
(2) Precorrin 2 => Precorrin 3A. S-Adenosyl-L-methionine + Precorrin 2 <=> S-Adenosyl-L-homocysteine + Precorrin 3A + H+ (R03948, EC 2.1.1.130). Catalysed by precorrin-2/cobalt-factor-2 C20-methyltransferase: cbiL.
(3) Precorrin 3A => Precorrin 3B. Reaction R05217. No gene is listed for this step.
(4) Precorrin 3B => Precorrin 4. S-Adenosyl-L-methionine + Precorrin 3B <=> S-Adenosyl-L-homocysteine + Precorrin 4 (R05180, EC 2.1.1.131). Catalysed by precorrin-3B C17-methyltransferase / cobalt-factor III methyltransferase: cbiH.
(5) Precorrin 4 => Precorrin 5. S-Adenosyl-L-methionine + Precorrin 4 <=> S-Adenosyl-L-homocysteine + Precorrin 5 (R05181, EC 2.1.1.133). Catalysed by precorrin-4/cobalt-precorrin-4 C11-methyltransferase: cbiF.
(6) Precorrin 5 => Precorrin 6X. Reaction R05219. No gene is listed for this step.
(7) Precorrin 6X => Precorrin 6Y. Precorrin 6Y + NADP+ <=> Precorrin 6X + NADPH + H+ (R05150, EC 1.3.1.54). Catalysed by precorrin-6A/cobalt-precorrin-6A reductase: cbiJ.
(8) Precorrin 6Y => Precorrin 8X. Reaction R05149. No gene is listed for this step.
(9) Precorrin 8X <=> Hydrogenobyrinate (R05177, EC 5.4.99.61). Catalysed by precorrin-8X/cobalt-precorrin-8 methylmutase: cbiC.
(10) Hydrogenobyrinate => Hydrogenobyrinate a,c diamide. Hydrogenobyrinate + 2 L-Glutamine + 2 ATP + 2 H2O <=> Hydrogenobyrinate a,c diamide + 2 Orthophosphate + 2 L-Glutamate + 2 ADP (R05224, EC 6.3.5.9). Catalysed by cobyrinic acid a,c-diamide synthase: cobB1.
(11) Hydrogenobyrinate a,c diamide => Cob(II)yrinate a,c diamide. Reaction R05227. No gene is listed for this step.

## Further reactions
- L-Glutamate => L-Glutamyl-tRNA(Glu). tRNA(Glu) + L-Glutamate + ATP <=> L-Glutamyl-tRNA(Glu) + Diphosphate + AMP (R05578, EC 6.1.1.17). Catalysed by glutamyl-tRNA synthetase: gltX (Cspa_c05360).
- Cob(I)yrinate a,c diamide => Adenosyl cobyrinate a,c diamide. Cob(I)yrinate a,c diamide + ATP <=> Adenosyl cobyrinate a,c diamide + Triphosphate (R05220, EC 2.5.1.17). Catalysed by cob(I)alamin adenosyltransferase: btuR.
- Cob(I)alamin => Cobamide coenzyme. ATP + Cob(I)alamin <=> Triphosphate + Cobamide coenzyme (R01492, EC 2.5.1.17). Catalysed by cob(I)alamin adenosyltransferase: btuR.
- L-Threonine O-3-phosphate => D-1-Aminopropan-2-ol O-phosphate. L-Threonine O-3-phosphate <=> D-1-Aminopropan-2-ol O-phosphate + CO2 (R06530, EC 4.1.1.81). Catalysed by threonine-phosphate decarboxylase: cobD2 (Cspa_c14690).
- Cobinamide => Adenosyl cobinamide. ATP + Cobinamide <=> Triphosphate + Adenosyl cobinamide (R07268, EC 2.5.1.17). Catalysed by cob(I)alamin adenosyltransferase: btuR.

## Compounds on the reference map, across all species
L-Glutamate; Heme; Glycine; L-Threonine; Cobamide coenzyme; 5-Aminolevulinate; Bilirubin; Biliverdin; Cytochrome c; Cob(II)alamin; Siroheme; Cob(I)alamin; Porphobilinogen; Aquacob(III)alamin; Hydroxymethylbilane; Uroporphyrinogen III; Protoporphyrinogen IX; Hemoglobin; Chlorophyllide; Protoporphyrin; Precorrin 2; Uroporphyrin III; 4,5-Dioxopentanoate; Cyanocobalamin; Protochlorophyllide; L-Glutamyl-tRNA(Glu); Transferrin[Fe(II)]2; Dimethylbenzimidazole; Transferrin[Fe(III)]2; (R)-1-Aminopropan-2-ol; Coproporphyrinogen III; Aminoimidazole ribotide; Magnesium protoporphyrin; (S)-4-Amino-5-oxopentanoate; D-1-Aminopropan-2-ol O-phosphate; Magnesium protoporphyrin monomethyl ester; N1-(5-Phospho-alpha-D-ribosyl)-5,6-dimethylbenzimidazole; Chlorophyll a; Chlorophyll b; Uroporphyrinogen I; Uroporphyrin I; Coproporphyrinogen I; Coproporphyrin I; Coproporphyrin III; Precorrin 3A; Cobyrinate; Cobinamide; alpha-Ribazole; Coenzyme F430; Sirohydrochlorin; Apoferritin; Apotransferrin; Oxyhemoglobin; Myoglobin; Cytochrome a; Catalase; Peroxidase; (3Z)-Phycocyanobilin; Bilirubin beta-diglucuronide; L-Urobilinogen; I-Urobilinogen; D-Urobilinogen; L-Urobilin; Urobilin; D-Urobilin; Pheophytin a; Bacteriopheophytin; (3Z)-Phycoerythrobilin; (3Z)-Phytochromobilin; Precorrin 6Y; Precorrin 6X; Hydrogenobyrinate; Precorrin 3B; Precorrin 4; Precorrin 8X; Precorrin 5; Hydrogenobyrinate a,c diamide; Cob(II)yrinate a,c diamide; Cob(I)yrinate a,c diamide; Adenosyl cobyrinate a,c diamide; Adenosyl cobyrinate hexaamide; Adenosyl cobinamide; Adenosyl cobinamide phosphate; Adenosine-GDP-cobinamide; Bacteriochlorophyll a; Bacteriochlorophyll b; Cobalt-sirohydrochlorin; Cobalt-precorrin 4; Cobalt-precorrin 6; Cobalt-dihydro-precorrin 6; Cobalt-precorrin 8; 15,16-Dihydrobiliverdin; 13(1)-Hydroxy-magnesium-protoporphyrin IX 13-monomethyl ester; 13(1)-Oxo-magnesium-protoporphyrin IX 13-monomethyl ester; Divinylprotochlorophyllide; Divinyl chlorophyllide a; Divinylchlorophyll a; Zn-Bacteriochlorophyll a; L-Threonine O-3-phosphate; Fe2+; Fe3+; Heme A; Heme O; Cobalt-precorrin 5A; Cobalt-precorrin 5B; Cobalt-precorrin 7; 7(1)-Hydroxychlorophyllide a; Chlorophyllide b; Cobalt-factor III; Pheophorbide a; Red chlorophyll catabolite; Pyropheophorbide a; Primary fluorescent chlorophyll catabolite; 7(1)-Hydroxychlorophyll a; 3-Vinylbacteriochlorophyllide a; 3-Hydroxyethylbacteriochlorophyllide a; 3-Hydroxyethylchlorophyllide a; Bacteriochlorophyllide a; Bacteriochlorophyllide b; 8-Ethyl-12-methyl-3-vinylbacteriochlorophyllide d; Bacteriochlorophyllide d; Bacteriochlorophyllide c; Bacteriochlorophyll d; Bacteriochlorophyll c; Ferritin; 5-Oxo-delta-bilirubin; Geranylgeranyl bacteriochlorophyllide a; Fe-coproporphyrin III; 8,12-Diethyl-3-vinylbacteriochlorophyllide d; 12-Ethyl-8-propyl-3-vinylbacteriochlorophyllide d; 12-Ethyl-8-isobutyl-3-vinylbacteriochlorophyllide d; 8-Ethyl-12-methylbacteriochlorophyllide d; 8,12-Diethylbacteriochlorophyllide d; 12-Ethyl-8-propylbacteriochlorophyllide d; 12-Ethyl-8-isobutylbacteriochlorophyllide d; Geranylgeranyl bacteriochlorophyllide b; Nickel-sirohydrochlorin; Nickel-sirohydrochlorin a,c-diamide; 15,17(3)-Seco-F430-17(3)-acid; Bacteriochlorophyllide e; Biliverdin-IX-delta; Biliverdin-IX-beta; 5-Hydroxybenzimidazole; 12,18-Didecarboxysiroheme; Dihydro-heme d1; Heme d1; 5-Methoxybenzimidazole; 5-Methoxy-6-methylbenzimidazole

## Modules complete in this genome
- Cobalamin biosynthesis, cobyrinate a,c-diamide => cobalamin (M00122)
- Heme biosynthesis, archaea, siroheme => heme (M00847)
- Cobalamin biosynthesis, anaerobic, uroporphyrinogen III => sirohydrochlorin => cobyrinate a,c-diamide (M00924)

## Related pathways
- Purine metabolism; Alanine, aspartate and glutamate metabolism; Glycine, serine and threonine metabolism; Riboflavin metabolism
